UDP-alpha-D-glucuronate biosynthesis in Clostridium lentum

Class: Nucleotide-sugar biosynthesis. Proteins placed by automatic annotation (unreviewed entries).

Sub-pathway: UDP-alpha-D-glucuronate from UDP-alpha-D-glucose
Step 1 of 1: UDP-glucose 6-dehydrogenase (EC 1.1.1.22). Genes: H8R92_00680 (A0A8I0DKD0), H8R92_00840 (A0A8I0DMD7)
  UDP-alpha-D-glucose + 2 NAD(+) + H2O = UDP-alpha-D-glucuronate + 2 NADH + 3 H(+) [RHEA:23596]
